AGORA2 Klebsiella oxytoca ERR2221335: Respiration
Organism: Klebsiella oxytoca ERR2221335
24 reactions and 14 genes.
Reactions are grouped by the subsystem they have in other AGORA2 strains.

reaction | equation | compartment | EC | gene rule | PMID
ATP synthase (four protons for one ATP), periplasmatic | ADP [cytoplasm] + 4 proton [periplasm] + hydrogenphosphate [cytoplasm] → ATP [cytoplasm] + Water [cytoplasm] + 3 proton [cytoplasm] | several | - | - | -
cytochrome oxidase bd (ubiquinol-8: 2 protons), periplasmatic | 2 proton [cytoplasm] + 0.5 O2 [cytoplasm] + Ubiquinol-8 [cytoplasm] → Water [cytoplasm] + 2 proton [periplasm] + Ubiquinone-8 [cytoplasm] | several | - | - | -
formate dehydrogenase (quinone-8: 2 protons), periplasmatic | Formate [cytoplasm] + 3 proton [cytoplasm] + Ubiquinone-8 [cytoplasm] → Carbon dioxide [cytoplasm] + 2 proton [periplasm] + Ubiquinol-8 [cytoplasm] | several | - | - | -
FMNH2-dependent monooxygenase | Reduced FMN + Isethionic acid + O2 → FMN + glycolaldehyde + Water + proton + Sulfite | cytoplasm | 1.14.14.5 | ERR2221335.contigs.RAST.CDS.3694 or ERR2221335.contigs.RAST.CDS.4153 | -
FMNH2-dependent monooxygenase (methanesulfonate) | Reduced FMN + methanesulfonate + O2 → formaldehyde + FMN + Water + proton + Sulfite | cytoplasm | 1.14.14.34, 1.14.14.5, 1.14.14. | ERR2221335.contigs.RAST.CDS.4153 or ERR2221335.contigs.RAST.CDS.3694 | -
FMNH2-dependent monooxygenase (ethanesulfonate) | ethanesulfonate + Reduced FMN + O2 → Acetaldehyde + FMN + Water + proton + Sulfite | cytoplasm | - | ERR2221335.contigs.RAST.CDS.3694 or ERR2221335.contigs.RAST.CDS.4153 | -
FMNH2-dependent monooxygenase (butanesulfonate) | butanesulfonate + Reduced FMN + O2 → Butanal + FMN + Water + proton + Sulfite | cytoplasm | 1.14.14.5 | ERR2221335.contigs.RAST.CDS.4153 or ERR2221335.contigs.RAST.CDS.3694 | -
FMN-dependent monooxygenase (hexanesulfonate) | Reduced FMN + hexanesulfonate + O2 → FMN + Water + proton + hexanal + Sulfite | cytoplasm | - | ERR2221335.contigs.RAST.CDS.4153 or ERR2221335.contigs.RAST.CDS.3694 | -
FMNH2-dependent monooxygenase (sulfoacetate) | Reduced FMN + O2 + sulfoacetate → FMN + glyoxylate + Water + proton + Sulfite | cytoplasm | - | ERR2221335.contigs.RAST.CDS.4153 or ERR2221335.contigs.RAST.CDS.3694 | -
frdo | Reduced ferredoxin + Nicotinamide adenine dinucleotide phosphate → Oxidized ferredoxin + proton + Nicotinamide adenine dinucleotide phosphate - reduced | cytoplasm | 1.18.1.2 | ERR2221335.contigs.RAST.CDS.1063 | -
hydrogenase (ubiquinone-8: 2 protons), periplasmatic | Hydrogen [cytoplasm] + 2 proton [cytoplasm] + Ubiquinone-8 [cytoplasm] → 2 proton [periplasm] + Ubiquinol-8 [cytoplasm] | several | - | - | -
NADH dehydrogenase (ubiquinone-8 ) | proton + Nicotinamide adenine dinucleotide - reduced + Ubiquinone-8 → Nicotinamide adenine dinucleotide + Ubiquinol-8 | cytoplasm | 1.6.5.3 | ERR2221335.contigs.RAST.CDS.3521 or ERR2221335.contigs.RAST.CDS.206 | -
NADH dehydrogenase (ubiquinone-8 & 3.5 protons), periplasmatic | 4.5 proton [cytoplasm] + Nicotinamide adenine dinucleotide - reduced [cytoplasm] + Ubiquinone-8 [cytoplasm] → 3.5 proton [periplasm] + Nicotinamide adenine dinucleotide [cytoplasm] + Ubiquinol-8 [cytoplasm] | several | - | - | -
Nitrate reductase (Ubiquinol-8), periplasmatic | 2 proton [cytoplasm] + Nitrate [cytoplasm] + Ubiquinol-8 [cytoplasm] → Water [cytoplasm] + 2 proton [periplasm] + Nitrite [cytoplasm] + Ubiquinone-8 [cytoplasm] | several | - | - | -
nitrite Reductase (NADH) | 5 proton + 3 Nicotinamide adenine dinucleotide - reduced + Nitrite → 2 Water + 3 Nicotinamide adenine dinucleotide + Ammonium | cytoplasm | 1.7.1.15 | ERR2221335.contigs.RAST.CDS.4053 and ERR2221335.contigs.RAST.CDS.293 and (ERR2221335.contigs.RAST.CDS.292 or ERR2221335.contigs.RAST.CDS.4052) | -
Nitrite reductase (NADP) | 5 proton + 3 Nicotinamide adenine dinucleotide phosphate - reduced + Nitrite → 2 Water + 3 Nicotinamide adenine dinucleotide phosphate + Ammonium | cytoplasm | 1.7.1.4 | ERR2221335.contigs.RAST.CDS.4052 or ERR2221335.contigs.RAST.CDS.292 or ERR2221335.contigs.RAST.CDS.293 | -
cytochrome oxidase bd (menaquinol-8: 2 protons), periplasmatic | 2 proton [cytoplasm] + Menaquinol 8 [cytoplasm] + 0.5 O2 [cytoplasm] → Water [cytoplasm] + 2 proton [periplasm] + Menaquinone 8 [cytoplasm] | several | - | - | -
NADH dehydrogenase (menaquinone-8 & 0 protons) | proton + Menaquinone 8 + Nicotinamide adenine dinucleotide - reduced → Menaquinol 8 + Nicotinamide adenine dinucleotide | cytoplasm | 1.6.5.3 | ERR2221335.contigs.RAST.CDS.206 or ERR2221335.contigs.RAST.CDS.3521 | -
Dimethyl sulfoxide reductase (Menaquinol 8) | Dimethyl sulfoxide + Menaquinol 8 → Dimethyl sulfide + Water + Menaquinone 8 | cytoplasm | 1.8.5.3 | (ERR2221335.contigs.RAST.CDS.5263 or ERR2221335.contigs.RAST.CDS.1384) and ERR2221335.contigs.RAST.CDS.1383 and (ERR2221335.contigs.RAST.CDS.1385 or ERR2221335.contigs.RAST.CDS.5264) | -
Nitrate reductase (Menaquinol-8), periplasmatic | 2 proton [cytoplasm] + Menaquinol 8 [cytoplasm] + Nitrate [cytoplasm] → Water [cytoplasm] + 2 proton [periplasm] + Menaquinone 8 [cytoplasm] + Nitrite [cytoplasm] | several | - | - | -
Trimethylamine N-oxide reductase (menaquinol 8) | proton + Menaquinol 8 + Trimethylamine N-oxide → Water + Menaquinone 8 + trimethylamine | cytoplasm | 1.6.6.9 | ERR2221335.contigs.RAST.CDS.1383 and (ERR2221335.contigs.RAST.CDS.5264 or ERR2221335.contigs.RAST.CDS.1385) and (ERR2221335.contigs.RAST.CDS.5263 or ERR2221335.contigs.RAST.CDS.1384) | -
Dimethyl sulfoxide reductase (Demethylmenaquinol 8) | 2-Demethylmenaquinol 8 + Dimethyl sulfoxide → 2-Demethylmenaquinone 8 + Dimethyl sulfide + Water | cytoplasm | 1.8.5.3 | (ERR2221335.contigs.RAST.CDS.5264 or ERR2221335.contigs.RAST.CDS.1385) and ERR2221335.contigs.RAST.CDS.1383 and (ERR2221335.contigs.RAST.CDS.1384 or ERR2221335.contigs.RAST.CDS.5263) | -
NADH dehydrogenase (demethylmenaquinone-8 & 0 protons) | 2-Demethylmenaquinone 8 + proton + Nicotinamide adenine dinucleotide - reduced → 2-Demethylmenaquinol 8 + Nicotinamide adenine dinucleotide | cytoplasm | 1.6.5.3 | ERR2221335.contigs.RAST.CDS.206 or ERR2221335.contigs.RAST.CDS.3521 | -
Trimethylamine N-oxide reductase (demethylmenaquinol 8) | 2-Demethylmenaquinol 8 + proton + Trimethylamine N-oxide → 2-Demethylmenaquinone 8 + Water + trimethylamine | cytoplasm | 1.6.6.9 | ERR2221335.contigs.RAST.CDS.1383 and (ERR2221335.contigs.RAST.CDS.1385 or ERR2221335.contigs.RAST.CDS.5264) and (ERR2221335.contigs.RAST.CDS.5263 or ERR2221335.contigs.RAST.CDS.1384) | -

Genes: ERR2221335.contigs.RAST.CDS.5263, ERR2221335.contigs.RAST.CDS.1384, ERR2221335.contigs.RAST.CDS.1383, ERR2221335.contigs.RAST.CDS.1385, ERR2221335.contigs.RAST.CDS.5264, ERR2221335.contigs.RAST.CDS.3694, ERR2221335.contigs.RAST.CDS.4153, ERR2221335.contigs.RAST.CDS.1063, ERR2221335.contigs.RAST.CDS.206, ERR2221335.contigs.RAST.CDS.3521, ERR2221335.contigs.RAST.CDS.4053, ERR2221335.contigs.RAST.CDS.293, ERR2221335.contigs.RAST.CDS.292, ERR2221335.contigs.RAST.CDS.4052